# Phosphatidylinositol signaling system - Beta vulgaris (sugar beet)
KEGG pathway bvg04070
Organism: Beta vulgaris (sugar beet) (Eukaryotes > Plants > Eudicots > Goosefoot family)
The steps and any description are KEGG's general ones. This genome's genes are matched to them by orthology.
Class: Environmental Information Processing > Signal transduction

[Reactions]
- 1D-myo-Inositol 3-phosphate => myo-Inositol. 1D-myo-Inositol 3-phosphate + H2O <=> myo-Inositol + Orthophosphate (R01187, EC 3.1.3.25). Catalysed by myo-inositol-1(or 4)-monophosphatase: LOC104908366 (104908366); inositol-phosphate phosphatase / L-galactose 1-phosphate phosphatase: LOC104900878 (104900878); inositol-phosphate phosphatase / L-galactose 1-phosphate phosphatase / histidinol-phosphatase: 104907756, 104904312.
- myo-Inositol + CDP-diacylglycerol => 1-Phosphatidyl-D-myo-inositol. CDP-diacylglycerol + myo-Inositol <=> CMP + 1-Phosphatidyl-D-myo-inositol (R01802, EC 2.7.8.11). Catalysed by CDP-diacylglycerol--inositol 3-phosphatidyltransferase: 104903918, 104908650.
- 1-Phosphatidyl-D-myo-inositol => 1,2-Diacyl-sn-glycerol + Inositol 1-phosphate. 1-Phosphatidyl-D-myo-inositol + H2O <=> Inositol 1-phosphate + 1,2-Diacyl-sn-glycerol (R03332, EC 3.1.4.11). Catalysed by phosphatidylinositol phospholipase C, delta: 104891635, LOC104903334 (104903334), LOC104903337 (104903337), LOC104899950 (104899950), LOC104899951 (104899951), LOC104899948 (104899948), LOC104899949 (104899949).
- Inositol 1-phosphate => myo-Inositol. Inositol 1-phosphate + H2O <=> myo-Inositol + Orthophosphate (R01185, EC 3.1.3.25). Catalysed by myo-inositol-1(or 4)-monophosphatase: LOC104908366; inositol-phosphate phosphatase / L-galactose 1-phosphate phosphatase: LOC104900878; inositol-phosphate phosphatase / L-galactose 1-phosphate phosphatase / histidinol-phosphatase: 104907756, 104904312.
- 1,2-Diacyl-sn-glycerol => Phosphatidate. ATP + 1,2-Diacyl-sn-glycerol <=> ADP + Phosphatidate (R02240, EC 2.7.1.107). Catalysed by diacylglycerol kinase (ATP): 104902434, 104903035, 104890552, 104893966.
- Phosphatidate => CDP-diacylglycerol. CTP + Phosphatidate <=> Diphosphate + CDP-diacylglycerol (R01799, EC 2.7.7.41). Catalysed by phosphatidate cytidylyltransferase: 104907582, 104904616, 104891749, 104891757.
- 1-Phosphatidyl-D-myo-inositol => 1-Phosphatidyl-1D-myo-inositol 4-phosphate. ATP + 1-Phosphatidyl-D-myo-inositol <=> ADP + 1-Phosphatidyl-1D-myo-inositol 4-phosphate (R03361, EC 2.7.1.67). Catalysed by phosphatidylinositol 4-kinase A: 104904382; phosphatidylinositol 4-kinase B: LOC104890600 (104890600).
- 1-Phosphatidyl-1D-myo-inositol 4-phosphate => 1-Phosphatidyl-D-myo-inositol 4,5-bisphosphate. ATP + 1-Phosphatidyl-1D-myo-inositol 4-phosphate <=> ADP + 1-Phosphatidyl-D-myo-inositol 4,5-bisphosphate (R03469, EC 2.7.1.68). Catalysed by 1-phosphatidylinositol-4-phosphate 5-kinase: 104908851, 104891207, 104890320, 104887534, 104886640, 104889485, 104896721.
- 1-Phosphatidyl-D-myo-inositol 4,5-bisphosphate => D-myo-Inositol 1,4,5-trisphosphate + 1,2-Diacyl-sn-glycerol. 1-Phosphatidyl-D-myo-inositol 4,5-bisphosphate + H2O <=> D-myo-Inositol 1,4,5-trisphosphate + 1,2-Diacyl-sn-glycerol (R03435, EC 3.1.4.11). Catalysed by phosphatidylinositol phospholipase C, delta: 104891635, LOC104903334, LOC104903337, LOC104899950, LOC104899951, LOC104899948, LOC104899949.
- D-myo-Inositol 1,4,5-trisphosphate => 1D-myo-Inositol 1,4-bisphosphate. D-myo-Inositol 1,4,5-trisphosphate + H2O <=> 1D-myo-Inositol 1,4-bisphosphate + Orthophosphate (R03394, EC 3.1.3.56). Catalysed by inositol polyphosphate 5-phosphatase INPP5A: 104896285.
- 1D-myo-Inositol 1,4-bisphosphate => myo-Inositol 4-phosphate. 1D-myo-Inositol 1,3,4-trisphosphate + H2O <=> D-myo-Inositol 3,4-bisphosphate + Orthophosphate (R03427, EC 3.1.3.57). Catalysed by 3'(2'), 5'-bisphosphate nucleotidase / inositol polyphosphate 1-phosphatase: 104895417.
- myo-Inositol 4-phosphate => myo-Inositol. myo-Inositol 4-phosphate + H2O <=> myo-Inositol + Orthophosphate (R01186, EC 3.1.3.25). Catalysed by myo-inositol-1(or 4)-monophosphatase: LOC104908366; inositol-phosphate phosphatase / L-galactose 1-phosphate phosphatase: LOC104900878; inositol-phosphate phosphatase / L-galactose 1-phosphate phosphatase / histidinol-phosphatase: 104907756, 104904312.
- 1D-myo-Inositol 1,3,4,5-tetrakisphosphate => 1D-myo-Inositol 1,3,4-trisphosphate. 1D-myo-Inositol 1,3,4,5-tetrakisphosphate + H2O <=> 1D-myo-Inositol 1,3,4-trisphosphate + Orthophosphate (R03430, EC 3.1.3.56). Catalysed by inositol polyphosphate 5-phosphatase INPP5A: 104896285.
- 1D-myo-Inositol 1,3,4-trisphosphate => D-myo-Inositol 3,4-bisphosphate. 1D-myo-Inositol 1,4-bisphosphate + H2O <=> myo-Inositol 4-phosphate + Orthophosphate (R03393, EC 3.1.3.57). Catalysed by 3'(2'), 5'-bisphosphate nucleotidase / inositol polyphosphate 1-phosphatase: 104895417.
- 1D-myo-Inositol 1,3,4-trisphosphate => 1D-myo-Inositol 1,3,4,6-tetrakisphosphate. ATP + 1D-myo-Inositol 1,3,4-trisphosphate <=> ADP + 1D-myo-Inositol 1,3,4,6-tetrakisphosphate (R03429, EC 2.7.1.159). Catalysed by inositol-1,3,4-trisphosphate 5/6-kinase / inositol-tetrakisphosphate 1-kinase: LOC104905734 (104905734), LOC104904836 (104904836), LOC104887991 (104887991), LOC104887992 (104887992), LOC104908161 (104908161), LOC104897568 (104897568).
- 1D-myo-Inositol 1,3,4,6-tetrakisphosphate => 1D-myo-Inositol 1,3,4,5,6-pentakisphosphate. ATP + 1D-myo-Inositol 1,3,4,6-tetrakisphosphate <=> ADP + 1D-myo-Inositol 1,3,4,5,6-pentakisphosphate (R03478, EC 2.7.1.140). Catalysed by inositol-polyphosphate multikinase: LOC104887785 (104887785), LOC104887784 (104887784), LOC104899432 (104899432).
- 1D-myo-Inositol 1,3,4,5,6-pentakisphosphate => Phytic acid. Phytic acid + ADP <=> 1D-myo-Inositol 1,3,4,5,6-pentakisphosphate + ATP (R05202, EC 2.7.1.158). Catalysed by inositol-pentakisphosphate 2-kinase: 104889576.
- Phytic acid => 1-Diphosinositol pentakisphosphate. ATP + Phytic acid <=> ADP + 1-Diphosinositol pentakisphosphate (R05799, EC 2.7.4.24). Catalysed by inositol-hexakisphosphate/diphosphoinositol-pentakisphosphate 1-kinase: 104887409.
- 5-PP-InsP5 => 1D-myo-Inositol 1,5-bis(diphosphate) 2,3,4,6-tetrakisphosphate. ATP + 5-PP-InsP5 <=> ADP + 1D-myo-Inositol 1,5-bis(diphosphate) 2,3,4,6-tetrakisphosphate (R08964, EC 2.7.4.24). Catalysed by inositol-hexakisphosphate/diphosphoinositol-pentakisphosphate 1-kinase: 104887409.
- 1D-myo-Inositol 1,3,4,5-tetrakisphosphate => 1D-myo-Inositol 1,3,4,5,6-pentakisphosphate. ATP + 1D-myo-Inositol 1,3,4,5-tetrakisphosphate <=> ADP + 1D-myo-Inositol 1,3,4,5,6-pentakisphosphate (R10953, EC 2.7.1.151). Catalysed by inositol-polyphosphate multikinase: LOC104887785, LOC104887784, LOC104899432.
- D-myo-Inositol 1,4,5-trisphosphate => 1D-myo-Inositol 1,4,5,6-tetrakisphosphate. ATP + D-myo-Inositol 1,4,5-trisphosphate <=> ADP + 1D-myo-Inositol 1,4,5,6-tetrakisphosphate (R05800, EC 2.7.1.151). Catalysed by inositol-polyphosphate multikinase: LOC104887785, LOC104887784, LOC104899432.
- 1D-myo-Inositol 1,4,5,6-tetrakisphosphate => 1D-myo-Inositol 1,3,4,5,6-pentakisphosphate. ATP + 1D-myo-Inositol 1,4,5,6-tetrakisphosphate <=> ADP + 1D-myo-Inositol 1,3,4,5,6-pentakisphosphate (R05801, EC 2.7.1.151). Catalysed by inositol-polyphosphate multikinase: LOC104887785, LOC104887784, LOC104899432.
- 1-Phosphatidyl-1D-myo-inositol 3-phosphate => 1-Phosphatidyl-D-myo-inositol. 1-Phosphatidyl-1D-myo-inositol 3-phosphate + H2O <=> 1-Phosphatidyl-D-myo-inositol + Orthophosphate (R03363, EC 3.1.3.67). Catalysed by phosphatidylinositol-3,4,5-trisphosphate 3-phosphatase and dual-specificity protein phosphatase PTEN: LOC104904977 (104904977), LOC104894880 (104894880).
- 1-Phosphatidyl-D-myo-inositol => 1-Phosphatidyl-1D-myo-inositol 3-phosphate. ATP + 1-Phosphatidyl-D-myo-inositol <=> ADP + 1-Phosphatidyl-1D-myo-inositol 3-phosphate (R03362, EC 2.7.1.137). Catalysed by phosphatidylinositol 3-kinase: LOC104897374 (104897374).
- 1-Phosphatidyl-1D-myo-inositol 3-phosphate => 1-Phosphatidyl-1D-myo-inositol 3,5-bisphosphate. ATP + 1-Phosphatidyl-1D-myo-inositol 3-phosphate <=> ADP + 1-Phosphatidyl-1D-myo-inositol 3,5-bisphosphate (R05802, EC 2.7.1.150). Catalysed by 1-phosphatidylinositol-3-phosphate 5-kinase: 104896876, 104889563, 104899683, 104901693.
- 1-Phosphatidyl-1D-myo-inositol 3,5-bisphosphate => 1-Phosphatidyl-1D-myo-inositol 5-phosphate. 1-Phosphatidyl-1D-myo-inositol 3,5-bisphosphate + H2O <=> 1-Phosphatidyl-1D-myo-inositol 5-phosphate + Orthophosphate (R10928, EC 3.1.3.95). Catalysed by myotubularin-related protein 1/2: LOC104906669 (104906669).
- Phosphatidylinositol-3,4,5-trisphosphate => 1-Phosphatidyl-D-myo-inositol 4,5-bisphosphate. Phosphatidylinositol-3,4,5-trisphosphate + H2O <=> 1-Phosphatidyl-D-myo-inositol 4,5-bisphosphate + Orthophosphate (R04513, EC 3.1.3.67). Catalysed by phosphatidylinositol-3,4,5-trisphosphate 3-phosphatase and dual-specificity protein phosphatase PTEN: LOC104904977, LOC104894880.
- 1-Phosphatidyl-1D-myo-inositol 4-phosphate => 1,2-Diacyl-sn-glycerol + 1D-myo-Inositol 1,4-bisphosphate. 1-Phosphatidyl-1D-myo-inositol 4-phosphate + H2O <=> 1D-myo-Inositol 1,4-bisphosphate + 1,2-Diacyl-sn-glycerol (R10952, EC 3.1.4.11). Catalysed by phosphatidylinositol phospholipase C, delta: 104891635, LOC104903334, LOC104903337, LOC104899950, LOC104899951, LOC104899948, LOC104899949.
- 1-Phosphatidyl-1D-myo-inositol 4-phosphate => 1-Phosphatidyl-D-myo-inositol. 1-Phosphatidyl-1D-myo-inositol 4-phosphate + H2O <=> 1-Phosphatidyl-D-myo-inositol + Orthophosphate (R11680, EC 3.1.3.-). Catalysed by phosphatidylinositol 4-phosphatase: LOC104891753 (104891753), LOC104892505 (104892505).
- 1-Phosphatidyl-D-myo-inositol => 1-Phosphatidyl-1D-myo-inositol 5-phosphate. ATP + 1-Phosphatidyl-D-myo-inositol <=> ADP + 1-Phosphatidyl-1D-myo-inositol 5-phosphate (R10951, EC 2.7.1.150). Catalysed by 1-phosphatidylinositol-3-phosphate 5-kinase: 104896876, 104889563, 104899683, 104901693.

[Other genes on the map]
- LOC104903103 (104903103): calmodulin-7-like [K02183]
- LOC104906223 (104906223): probable calcium-binding protein CML30 [K02183]
- 104889645: calmodulin [K02183]
- LOC104888465 (104888465): calmodulin [K02183]
